A KEGG organism pathway
Organism: Francisella noatunensis subsp. noatunensis (Prokaryotes > Bacteria > other Gammaproteobacteria > Francisella)
Genes are placed on KEGG's reference pathway by orthology. The organism may not use every step.

Reaction sequence 1 (genes listed for only part of it):
1. GTP => 2,5-Diamino-6-(5-phospho-D-ribosylamino)pyrimidin-4(3H)-one. GTP + 4 H2O <=> Formate + 2,5-Diamino-6-(5-phospho-D-ribosylamino)pyrimidin-4(3H)-one + 2 Orthophosphate (R00425, EC 3.5.4.25). Catalysed by 3,4-dihydroxy 2-butanone 4-phosphate synthase / GTP cyclohydrolase II: ribB (FSC774_08355).
2. 2,5-Diamino-6-(5-phospho-D-ribosylamino)pyrimidin-4(3H)-one => 5-Amino-6-(5'-phosphoribosylamino)uracil. 2,5-Diamino-6-(5-phospho-D-ribosylamino)pyrimidin-4(3H)-one + H2O <=> 5-Amino-6-(5'-phosphoribosylamino)uracil + Ammonia (R03459, EC 3.5.4.26). Catalysed by diaminohydroxyphosphoribosylaminopyrimidine deaminase / 5-amino-6-(5-phosphoribosylamino)uracil reductase: ribD (FSC774_08345).
3. 5-Amino-6-(5'-phosphoribosylamino)uracil => 5-Amino-6-(5'-phospho-D-ribitylamino)uracil. 5-Amino-6-(5'-phospho-D-ribitylamino)uracil + NADP+ <=> 5-Amino-6-(5'-phosphoribosylamino)uracil + NADPH + H+ (R03458, EC 1.1.1.193). Catalysed by diaminohydroxyphosphoribosylaminopyrimidine deaminase / 5-amino-6-(5-phosphoribosylamino)uracil reductase: ribD.
4. 5-Amino-6-(5'-phospho-D-ribitylamino)uracil => 5-Amino-6-(1-D-ribitylamino)uracil. Reaction R07280. No gene is listed for this step.
5. New starting compound: D-Ribulose 5-phosphate => L-3,4-Dihydroxybutan-2-one 4-phosphate. D-Ribulose 5-phosphate <=> L-3,4-Dihydroxybutan-2-one 4-phosphate + Formate (R07281, EC 4.1.99.12). Catalysed by 3,4-dihydroxy 2-butanone 4-phosphate synthase / GTP cyclohydrolase II: ribB.
6. 5-Amino-6-(1-D-ribitylamino)uracil + L-3,4-Dihydroxybutan-2-one 4-phosphate => 6,7-Dimethyl-8-(D-ribityl)lumazine. 5-Amino-6-(1-D-ribitylamino)uracil + L-3,4-Dihydroxybutan-2-one 4-phosphate <=> 6,7-Dimethyl-8-(D-ribityl)lumazine + 2 H2O + Orthophosphate (R04457, EC 2.5.1.78). Catalysed by 6,7-dimethyl-8-ribityllumazine synthase: FSC774_08360.
7. 6,7-Dimethyl-8-(D-ribityl)lumazine => Riboflavin. 2 6,7-Dimethyl-8-(D-ribityl)lumazine <=> Riboflavin + 5-Amino-6-(1-D-ribitylamino)uracil (R00066, EC 2.5.1.9). Catalysed by riboflavin synthase: FSC774_08350.
8. Riboflavin => FMN. ATP + Riboflavin <=> ADP + FMN (R00549, EC 2.7.1.26). Catalysed by riboflavin kinase / FMN adenylyltransferase: ribF (FSC774_06960).
9. FMN => FAD. ATP + FMN <=> Diphosphate + FAD (R00161, EC 2.7.7.2). Catalysed by riboflavin kinase / FMN adenylyltransferase: ribF.

Further reactions:
- FMN => Riboflavin. FMN + H2O <=> Riboflavin + Orthophosphate (R00548, EC 3.1.3.2). Catalysed by acid phosphatase (class A): FSC774_05200.

Compounds on the reference map, across all species:
FAD; GTP; FMN; D-Ribulose 5-phosphate; Dimethylallyl diphosphate; Riboflavin; Ribitol; Reduced riboflavin; 5-Amino-6-(5'-phosphoribosylamino)uracil; 2,5-Diamino-6-(5-phospho-D-ribosylamino)pyrimidin-4(3H)-one; FADH2; Prenol; Lumichrome; Reduced FMN; Dimethylbenzimidazole; 6,7-Dimethyl-8-(D-ribityl)lumazine; 5-Amino-6-(5'-phospho-D-ribitylamino)uracil; 5-Amino-6-(1-D-ribitylamino)uracil; 7-Hydroxy-6-methyl-8-ribityllumazine; L-3,4-Dihydroxybutan-2-one 4-phosphate; 2-Amino-5-formylamino-6-(5-phospho-D-ribosylamino)pyrimidin-4(3H)-one; 2,5-Diamino-6-(5-phospho-D-ribitylamino)pyrimidin-4(3H)-one; Dimethylallyl phosphate; Prenylated FMNH2

This pathway is Riboflavin metabolism - Francisella noatunensis subsp. noatunensis.
KEGG pathway fnn00740
Class: Metabolism > Metabolism of cofactors and vitamins

Related pathways:
- Pentose phosphate pathway; Pentose and glucuronate interconversions; Purine metabolism; Porphyrin metabolism; Terpenoid backbone biosynthesis
